# D-Amino acid metabolism - Mangifera indica (mango)
KEGG pathway minc00470
Organism: Mangifera indica (mango) (Eukaryotes > Plants > Eudicots > Sumac family)
Derived from the reference map by orthology, which does not show that the pathway is active here.
Class: Metabolism > Metabolism of other amino acids

[Reactions]
* L-Serine <=> D-Serine (R00589, EC 5.1.1.18). Catalysed by serine racemase: 123203952.
* D-Cysteine => Pyruvate. D-Cysteine + H2O <=> Hydrogen sulfide + Ammonia + Pyruvate (R01874, EC 4.4.1.15). Catalysed by D-cysteine desulfhydrase: 123196114, 123203933, 123214543.
* LL-2,6-Diaminoheptanedioate <=> meso-2,6-Diaminoheptanedioate (R02735, EC 5.1.1.7). Catalysed by diaminopimelate epimerase: 123218491.
* meso-2,6-Diaminoheptanedioate => L-Lysine. meso-2,6-Diaminoheptanedioate <=> L-Lysine + CO2 (R00451, EC 4.1.1.20). Catalysed by diaminopimelate decarboxylase: 123213143.

[Compounds on the reference map, across all species]
Pyruvate; L-Glutamate; 2-Oxoglutarate; Oxaloacetate; Glycine; L-Alanine; L-Lysine; L-Aspartate; L-Arginine; L-Glutamine; L-Serine; L-Methionine; L-Ornithine; L-Phenylalanine; Acetaldehyde; L-Cysteine; D-Alanine; Putrescine; L-Histidine; L-Proline; Phenylpyruvate; L-Threonine; D-Glutamate; D-Aspartate; 5-Aminopentanoate; 2,5-Dioxopentanoate; D-Ornithine; N-Acetyl-L-glutamate; LL-2,6-Diaminoheptanedioate; meso-2,6-Diaminoheptanedioate; UDP-N-acetylmuramoyl-L-alanyl-D-glutamate; D-Lysine; D-Serine; D-Proline; D-Arginine; D-Cysteine; D-Glutamine; D-Threonine; D-Methionine; D-Alanyl-D-alanine; 5-Amino-2-oxopentanoic acid; Hydroxyproline; 4-Methylthio-2-oxobutanoic acid; Bacitracin; Cadaverine; D-Lombricine; 5-Oxo-D-proline; D-Phenylalanine; N-Phospho-D-lombricine; 6-Amino-2-oxohexanoate; 2-Amino-4-oxopentanoic acid; cis-4-Hydroxy-D-proline; 1-Pyrroline-2-carboxylate; 5-Guanidino-2-oxopentanoate; 5-D-Glutamyl-D-glutamyl-peptide; (2R,4S)-2,4-Diaminopentanoate; O-D-Alanyl-poly(ribitol phosphate); 1-Pyrroline-4-hydroxy-2-carboxylate; D-Alanyl-alanyl-poly(glycerolphosphate); (2R,5S)-2,5-Diaminohexanoate; N-Acetyl-D-phenylalanine; 2-Amino-5-oxohexanoate; Linatine; 2-Oxo-4-hydroxy-5-aminovalerate; Pyrrole-2-carboxylate; D-Histidine; Staphylopine; (2S)-2-Amino-4-{[(1R)-1-carboxy-2-(1H-imidazol-4-yl)ethyl]amino}butanoate; N-Acetyl-D-glutamate

[Related pathways]
* Glycolysis / Gluconeogenesis; Citrate cycle (TCA cycle); Alanine, aspartate and glutamate metabolism; Glycine, serine and threonine metabolism; Cysteine and methionine metabolism; Lysine biosynthesis; Lysine degradation; Arginine and proline metabolism; Histidine metabolism; Phenylalanine metabolism; Pyruvate metabolism
